Organism: Stappia indica. Proteins placed by automatic annotation (unreviewed entries).

Sub-pathway: 2-amino-4-hydroxy-6-hydroxymethyl-7,8-dihydropteridine diphosphate from 7,8-dihydroneopterin triphosphate
Step 3 of 4: dihydroneopterin aldolase (EC 4.1.2.25). Genes: SAMN05421512_11231 (A0A285TNA5)
  7,8-dihydroneopterin = 6-hydroxymethyl-7,8-dihydropterin + glycolaldehyde [RHEA:10540]

Sub-pathway: 7,8-dihydrofolate from 2-amino-4-hydroxy-6-hydroxymethyl-7,8-dihydropteridine diphosphate and 4-aminobenzoate
Step 1 of 2: dihydropteroate synthase (EC 2.5.1.15). Genes: SAMN05421512_103151 (A0A285RYQ1)
  (7,8-dihydropterin-6-yl)methyl diphosphate + 4-aminobenzoate = 7,8-dihydropteroate + diphosphate [RHEA:19949]
Step 2 of 2: tetrahydrofolate synthase (EC 6.3.2.17). Genes: SAMN05421512_103356 (A0A285S1P1)
  (6S)-5,6,7,8-tetrahydrofolyl-(gamma-L-Glu)(n) + L-glutamate + ATP = (6S)-5,6,7,8-tetrahydrofolyl-(gamma-L-Glu)(n+1) + ADP + phosphate + H(+) [RHEA:10580]

Sub-pathway: 5,6,7,8-tetrahydrofolate from 7,8-dihydrofolate
Step 1 of 1: dihydrofolate reductase (EC 1.5.1.3). Genes: SAMN05421512_101170 (A0A285RA20)
  (6S)-5,6,7,8-tetrahydrofolate + NADP(+) = 7,8-dihydrofolate + NADPH + H(+) [RHEA:15009]

Not placed at a step:
Other members. Genes: SAMN05421512_103152 (A0A285S3M3)

Pathway: tetrahydrofolate biosynthesis (cofactor biosynthesis) in Stappia indica.
